Fatty acid biosynthesis in Thiomicrospira aerophila AL3

Class: Lipid metabolism. Proteins placed by automatic annotation (unreviewed entries).

Member: enoyl-[acyl-carrier-protein] reductase (NADH) (EC 1.3.1.9). Genes: THIAE_04630 (W0DW29)
  a 2,3-saturated acyl-[ACP] + NAD(+) = a (2E)-enoyl-[ACP] + NADH + H(+) [RHEA:10240]
Member: beta-ketoacyl-[acyl-carrier-protein] synthase III (EC 2.3.1.180). Genes: fabH (THIAE_03160, W0DUE8)
  malonyl-[ACP] + acetyl-CoA + H(+) = 3-oxobutanoyl-[ACP] + CO2 + CoA [RHEA:12080]
Member: 3-hydroxyacyl-[acyl-carrier-protein] dehydratase (EC 4.2.1.59); trans-2-decenoyl-[acyl-carrier-protein] isomerase (EC 5.3.3.14). Genes: fabA (THIAE_01540, W0DPT7)
  a (3R)-hydroxyacyl-[ACP] = a (2E)-enoyl-[ACP] + H2O [RHEA:13097]
  (3R)-hydroxydecanoyl-[ACP] = (2E)-decenoyl-[ACP] + H2O [RHEA:41860]
  (2E)-decenoyl-[ACP] = (3Z)-decenoyl-[ACP] [RHEA:23568]
Member: 3-oxoacyl-[acyl-carrier-protein] reductase (EC 1.1.1.100). Genes: fabG (THIAE_03170, W0DQL5)
  a (3R)-hydroxyacyl-[ACP] + NADP(+) = a 3-oxoacyl-[ACP] + NADPH + H(+) [RHEA:17397]
Member: beta-ketoacyl-[acyl-carrier-protein] synthase I (EC 2.3.1.41). Genes: THIAE_01545 (W0DUR4)
  a fatty acyl-[ACP] + malonyl-[ACP] + H(+) = a 3-oxoacyl-[ACP] + holo-[ACP] + CO2 [RHEA:22836]
  (3Z)-decenoyl-[ACP] + malonyl-[ACP] + H(+) = 3-oxo-(5Z)-dodecenoyl-[ACP] + holo-[ACP] + CO2 [RHEA:54940]
Member: beta-ketoacyl-[acyl-carrier-protein] synthase I (EC 2.3.1.41); beta-ketoacyl-[acyl-carrier-protein] synthase II (EC 2.3.1.179). Genes: THIAE_03180 (W0DR23)
  a fatty acyl-[ACP] + malonyl-[ACP] + H(+) = a 3-oxoacyl-[ACP] + holo-[ACP] + CO2 [RHEA:22836]
  (9Z)-hexadecenoyl-[ACP] + malonyl-[ACP] + H(+) = 3-oxo-(11Z)-octadecenoyl-[ACP] + holo-[ACP] + CO2 [RHEA:55040]
Other members. Genes: acpP (THIAE_03175, W0DVL3), THIAE_08090 (W0DXZ5)
